Protoheme biosynthesis in Psilocybe cyanescens

Class: Porphyrin-containing compound metabolism. Proteins placed by automatic annotation (unreviewed entries).

Other members. Genes: CVT25_005873 (A0A409VLZ7)
